Clusters of the STRING functional association network
Organism: Lactobacillus acetotolerans

Mixed, incl. mRNA binding, and KOW (Kyprides, Ouzounis, Woese) motif.: rpsS, rpsC, rplX, rpsZ, rpsK
Mixed, incl. Lysine biosynthesis, and Pectin lyase fold/virulence factor: LBAT_0809, LBAT_0833, LBAT_1322, LBAT_1323, LBAT_1324, LBAT_1325, LBAT_1326
Mixed, incl. Glycosyltransferase Family 4, and Alpha/Beta hydrolase fold: LBAT_0146, LBAT_0147, LBAT_0148, LBAT_0490, LBAT_0491, mprF, LBAT_0497, LBAT_1224, LBAT_1225, LBAT_1360, LBAT_1361, LBAT_1362
Mixed, incl. Glycosyltransferase Family 4, and Antibiotic resistance: LBAT_0490, LBAT_0491, mprF, LBAT_0497, LBAT_1224, LBAT_1225
Mixed, incl. NAD(P)-binding domain, and Peptidyl-serine acetylation: LBAT_0146, LBAT_0147, LBAT_0148, LBAT_1360, LBAT_1361, LBAT_1362
Mixed, incl. Threonine/Serine exporter, ThrE, and ABC-transporter extension domain: LBAT_1423, LBAT_1424, LBAT_1425, LBAT_1427, LBAT_1428, LBAT_1429
Carbohydrate transport, and Glycoside hydrolase family 1: LBAT_0013, LBAT_0064, LBAT_0263, LBAT_0266, LBAT_0267, LBAT_0268, LBAT_0269, LBAT_0271, LBAT_0454, LBAT_0521, LBAT_0775, LBAT_0783, LBAT_0785, LBAT_0786, LBAT_0787, LBAT_0788, LBAT_0789, LBAT_0804, LBAT_0805, LBAT_0806, LBAT_0807, LBAT_0808, LBAT_0962, LBAT_0966, LBAT_0968, LBAT_0969, LBAT_0970, LBAT_0971, LBAT_1080, mtlD, LBAT_1120, LBAT_1121, LBAT_1122, LBAT_1212, LBAT_1213, LBAT_1237, LBAT_1330, LBAT_1347, LBAT_1348, LBAT_1349, LBAT_1355, LBAT_1356, LBAT_1357, LBAT_1358, LBAT_1437, pfkB, LBAT_1479, LBAT_1480, LBAT_1481, LBAT_1482, LBAT_1483, LBAT_1484, LBAT_1485, LBAT_1486, LBAT_1487, LBAT_1488, LBAT_1489, LBAT_1557
Import into cell, and Glycoside hydrolase family 1: LBAT_0064, LBAT_0263, LBAT_0266, LBAT_0269, LBAT_0271, LBAT_0454, LBAT_0521, LBAT_0775, LBAT_0783, LBAT_0785, LBAT_0786, LBAT_0787, LBAT_0788, LBAT_0789, LBAT_0804, LBAT_0805, LBAT_0806, LBAT_0807, LBAT_0808, LBAT_0962, LBAT_0966, LBAT_0968, LBAT_0969, LBAT_0971, mtlD, LBAT_1120, LBAT_1121, LBAT_1122, LBAT_1212, LBAT_1213, LBAT_1237, LBAT_1330, LBAT_1347, LBAT_1348, LBAT_1349, LBAT_1437, pfkB, LBAT_1557
Phosphotransferase system, and PRD domain: LBAT_0064, LBAT_0263, LBAT_0271, LBAT_0454, LBAT_0521, LBAT_0775, LBAT_0783, LBAT_0785, LBAT_0786, LBAT_0787, LBAT_0788, LBAT_0789, LBAT_0804, LBAT_0805, LBAT_0806, LBAT_0962, mtlD, LBAT_1120, LBAT_1121, LBAT_1122, LBAT_1212, LBAT_1213, LBAT_1437, pfkB
Fructose and mannose metabolism, and PRD domain: LBAT_0521, LBAT_0785, LBAT_0786, LBAT_0787, LBAT_0788, LBAT_0789, mtlD, LBAT_1120, LBAT_1121, LBAT_1122, LBAT_1212, LBAT_1213, LBAT_1437, pfkB
Hexose transmembrane transport, and Carbohydrate kinase PfkB: LBAT_0521, LBAT_0787, LBAT_0788, LBAT_0789, LBAT_1437, pfkB
PRD domain, and Polyol transmembrane transport: LBAT_0785, LBAT_0786, mtlD, LBAT_1120, LBAT_1121, LBAT_1122
Glucose permease domain IIB, and ROK family: LBAT_0064, LBAT_0263, LBAT_0271, LBAT_0454, LBAT_0775, LBAT_0783, LBAT_0804, LBAT_0805, LBAT_0806, LBAT_0962
Phosphotransferase system, sugar-specific permease EIIA type 1, and ROK family: LBAT_0064, LBAT_0263, LBAT_0271, LBAT_0805, LBAT_0806
Phosphotransferase system, EIIC component, type 3, and Glycoside hydrolase family 1: LBAT_0269, LBAT_0807, LBAT_0808, LBAT_0966, LBAT_0968, LBAT_0969, LBAT_0971, LBAT_1237, LBAT_1348, LBAT_1349, LBAT_1557
Phosphotransferase system, cellobiose-type IIC component, and PTS system, Lactose/Cellobiose specific IIB subunit: LBAT_0966, LBAT_0968, LBAT_0969, LBAT_1237, LBAT_1348
Fructose and mannose metabolism, and Carbohydrate transport: LBAT_0013, LBAT_1080, LBAT_1355, LBAT_1356, LBAT_1357, LBAT_1358, LBAT_1479, LBAT_1480, LBAT_1481, LBAT_1482, LBAT_1483, LBAT_1484, LBAT_1485, LBAT_1486, LBAT_1487, LBAT_1488, LBAT_1489
Carbohydrate transport, and Glycosyl hydrolases family 32: LBAT_1357, LBAT_1480, LBAT_1482, LBAT_1483, LBAT_1484, LBAT_1485, LBAT_1486, LBAT_1487, LBAT_1488, LBAT_1489
Bacterial extracellular solute-binding protein, and Phosphorelay signal transduction system: LBAT_1484, LBAT_1485, LBAT_1486, LBAT_1487, LBAT_1488
Fructose and mannose metabolism: LBAT_0013, LBAT_1080, LBAT_1356, LBAT_1358, LBAT_1481
Microbial metabolism in diverse environments, and Amino sugar and nucleotide sugar metabolism: LBAT_0067, LBAT_0150, LBAT_0164, gpmA, glmU, prs, ldh, gpmA-2, LBAT_0421, zwf, LBAT_0559, LBAT_0566, LBAT_0567, rpe, eno, deoC, LBAT_0772, fumC, LBAT_0816, ldh-2, LBAT_0944, pfkA, LBAT_1012, pgi, ackA, glmS, glmM, LBAT_1125, dacA, LBAT_1130, tpiA, pgk, gap, LBAT_1151, LBAT_1198, LBAT_1245, rpiA, rbsK, LBAT_1271, LBAT_1353, LBAT_1363, LBAT_1395, tal, LBAT_1572, LBAT_1573, LBAT_1588, nagB, LBAT_1649, LBAT_1650
Microbial metabolism in diverse environments: LBAT_0067, LBAT_0150, gpmA, prs, ldh, gpmA-2, LBAT_0421, zwf, LBAT_0559, LBAT_0566, rpe, eno, deoC, LBAT_0772, ldh-2, LBAT_0944, pfkA, LBAT_1012, pgi, ackA, LBAT_1130, tpiA, pgk, gap, LBAT_1151, LBAT_1198, LBAT_1245, rpiA, rbsK, LBAT_1271, LBAT_1353, LBAT_1395, tal, LBAT_1572, LBAT_1573, LBAT_1588, LBAT_1649, LBAT_1650
Generation of precursor metabolites and energy, and Pentose phosphate pathway: LBAT_0067, LBAT_0150, gpmA, prs, ldh, gpmA-2, LBAT_0421, zwf, LBAT_0566, rpe, eno, deoC, LBAT_0772, ldh-2, LBAT_0944, pfkA, LBAT_1012, pgi, tpiA, pgk, gap, LBAT_1151, LBAT_1198, LBAT_1245, rpiA, rbsK, LBAT_1271, LBAT_1395, tal, LBAT_1572, LBAT_1573, LBAT_1649
Generation of precursor metabolites and energy, and Lactate dehydrogenase activity: LBAT_0067, gpmA, ldh, gpmA-2, LBAT_0421, zwf, LBAT_0566, rpe, eno, LBAT_0772, ldh-2, LBAT_0944, pfkA, pgi, tpiA, pgk, gap, LBAT_1198, LBAT_1245, rpiA, LBAT_1271, LBAT_1395, tal, LBAT_1572, LBAT_1573, LBAT_1649
Pyruvate metabolic process, and Lactate dehydrogenase activity: LBAT_0067, gpmA, ldh, gpmA-2, LBAT_0566, eno, LBAT_0772, ldh-2, LBAT_0944, pfkA, pgi, tpiA, pgk, gap, LBAT_1245, LBAT_1271, LBAT_1395, tal, LBAT_1572, LBAT_1573
Glycolytic process, and Transketolase or transaldolase activity: LBAT_0944, pfkA, pgi, tpiA, pgk, gap, LBAT_1395, tal, LBAT_1572, LBAT_1573
Transketolase or transaldolase activity, and Glycolysis: LBAT_0944, pfkA, pgi, LBAT_1395, tal
Enolase, and Glucose metabolic process: tpiA, pgk, gap, LBAT_1572, LBAT_1573
Lactate dehydrogenase activity: LBAT_0067, ldh, LBAT_0566, ldh-2, LBAT_1271
NADPH regeneration: LBAT_0421, zwf, rpe, LBAT_1198, rpiA, LBAT_1649
Mixed, incl. Ribose-phosphate pyrophosphokinase, and Schiff base: LBAT_0150, prs, deoC, LBAT_1012, LBAT_1151, rbsK
Taurine and hypotaurine metabolism, and Oxidoreductase activity, acting on the aldehyde or oxo group of donors: LBAT_0559, ackA, LBAT_1130, LBAT_1353, LBAT_1588, LBAT_1650
Amino sugar metabolic process, and Glutamine amidotransferase domain: LBAT_0164, glmU, LBAT_0567, glmS, glmM, nagB
DeoR C-terminal sensor domain, and Enterocin A Immunity: LBAT_0213, LBAT_0214, LBAT_0300, LBAT_1246, LBAT_1247, LBAT_1439
Mixed, incl. Starch and sucrose metabolism, and ABC-type maltose transporter activity: LBAT_0963, LBAT_0965, LBAT_1201, LBAT_1369, LBAT_1371, LBAT_1372, LBAT_1373, LBAT_1374, LBAT_1375, LBAT_1377, LBAT_1499, LBAT_1500, LBAT_1501, LBAT_1502, LBAT_1503, LBAT_1504, LBAT_1505, LBAT_1506, LBAT_1507, LBAT_1508, LBAT_1509, LBAT_1522, LBAT_1523
ABC-type maltose transporter activity, and Starch and sucrose metabolism: LBAT_0963, LBAT_0965, LBAT_1201, LBAT_1369, LBAT_1371, LBAT_1372, LBAT_1373, LBAT_1501, LBAT_1502, LBAT_1503, LBAT_1504, LBAT_1505, LBAT_1506, LBAT_1507, LBAT_1508
ABC-type maltose transporter activity, and Molybdate/tungstate binding, C-terminal: LBAT_1369, LBAT_1371, LBAT_1372, LBAT_1373, LBAT_1501, LBAT_1502, LBAT_1503, LBAT_1504
Mixed, incl. Glycoside hydrolase family 65, C-terminal, and Alpha-amylase domain: LBAT_0963, LBAT_0965, LBAT_1201, LBAT_1505, LBAT_1506, LBAT_1507, LBAT_1508
Mixed, incl. Protein deacylation, and Dipeptidase: LBAT_1374, LBAT_1375, LBAT_1377, LBAT_1499, LBAT_1500
Mixed, incl. Pentose metabolic process, and S-adenosylmethionine cycle: LBAT_0165, LBAT_0166, LBAT_0301, LBAT_0302, LBAT_0303, LBAT_0304, LBAT_0305, LBAT_0306, LBAT_0307, mtnK, LBAT_0309, LBAT_0310, LBAT_0311, LBAT_0312
